shisonin biosynthesis

Organism: Rosa chinensis
Source: RchinensisCyc enzyme list, placed on PMN pathways by enzyme name (computationally predicted pathway/genome database)

Identifier: PWY-5284
Pathway class: Anthocyanin Biosynthesis
Expected taxonomic range: Magnoliopsida
Expected taxonomic range: Magnoliopsida
References: PMID 10066805, 11130659, 11809447, 12590125, 10845463, 12578391

Summary (from the reference record of this pathway):
General background: Acetylated anthocyanins have been identified in a wide variety of flowering plants contributing to the coloration of flowers [PMID 10066805] [PMID 10845463], UV protection and defense [PMID 11130659]. It has been found that anthocyanins exposed to UV irradiation are quite stable in neutral aqueous solutions supporting their biological role in blooming tissues under solar radiation. However, a change in pH or a decreasing number of molecular associations (e.g. acylation) causes the isomerization of the usually predominant E-isomers into their Z-configured counterparts which may affect their further conversion in the pathway. The color-stabilizing effect of acetylated anthocyanins has been investigated with regard to their possible usage as food colorants. Moreover, in dye-sensitized solar cells shisonin has been used as a coating pigment that contributes to light energy harvesting. Shisonin (this pathway), a mono-malonylated anthocyanin, has been found in high amounts in Labiatae. Together with the bi-malonylated anthocyanin salvianin (salvianin biosynthesis) shisonin constitutes a major flower pigment in that genus [PMID 11809447]. Both anthocyanins occur predominantly in different species, i.e. shisonin in Perilla [PMID 12590125] and salvianin in Salvia and share key enzymatic steps of their respective biosyntheses comprising glucosylation and aromatic and aliphatic acylation. About the pathway: Cyanidin 3-O-β-D-glucoside represents the starting compound that is 5-O-glucosylated [PMID 10066805] to yield cyanidin-3,5-diglucoside. The formation of shisonin, the precursor for the aliphatic acylation with malonyl-CoA to form malonylshisonin is carried out via 3-aromatic acylation with p-coumaric acid [PMID 10845463]. The exact biosynthetic route towards shisonin is still a matter of debate and the succession of 5-O-glucosylation and 3-O-acylation remains to be demonstrated. However, it has been experimentally verified that the involved enzymes, i.e. anthocyanin 5-O-glucosidase and anthocyanidin 3-aromatic acyltransferase, accept the various intermediates in both branches [PMID 10066805] Both enzymes, the 3-aromatic acyltransferase and the anthocyanin-5-O-glucoside-6'''-O-malonyltransferase [PMID 12578391] that produces malonylshisonin express high affinities towards both pelargonidin (salvianin biosynthesis) and cyanidin (shisonin biosynthesis) derived anthocyanidin intermediates forming the corresponding aromatic and aliphatic acylated compounds. Interestingly, metabolic profiling of two chemo-varietal forms of Perilla, a green and a red form, revealed that only the red form accumulates malonylshisonin. The occurrence of other primary and secondary metabolites had not been influenced indicating that specific genes encoding anthocyanin biosynthesis and regulatory proteins such as Myb and bHLH transcribtion factors account for the difference in anthocyanin production between those two anthocyanin-chemotypes of Perilla [PMID 12590125].

Reaction steps:
1. (E)-4-coumaroyl-CoA + cyanidin-3-O-β-D-glucoside => cyanidin 3-(p-coumaroyl)-glucoside + coenzyme A (EC 2.3.1.215; RXN-8204)
   no enzyme is linked to this step in the database
2. UDP-α-D-glucose + cyanidin 3-(p-coumaroyl)-glucoside => shisonin + UDP (EC 2.4.1; RXN-8205)
   no enzyme is linked to this step in the database
3. cyanidin-3-O-β-D-glucoside + UDP-α-D-glucose => cyanidin 3,5-di-O-β-D-glucoside + UDP (EC 2.4.1.298; RXN-8169)
   enzyme: cyanidin 5-O-glucosyltransferase, encoded by RcHm_v2.0_Chr4g0412431, RcHm_v2.0_Chr4g0412481, RcHm_v2.0_Chr4g0412491, RcHm_v2.0_Chr4g0412501
4. (E)-4-coumaroyl-CoA + cyanidin 3,5-di-O-β-D-glucoside => shisonin + coenzyme A (EC 2.3.1; RXN-8170)
   no enzyme is linked to this step in the database
5. shisonin + malonyl-CoA => malonylshisonin + coenzyme A (EC 2.3.1.172; RXN-8171)
   no enzyme is linked to this step in the database
   follows step 2

Genes (4): RcHm_v2.0_Chr4g0412431, RcHm_v2.0_Chr4g0412481, RcHm_v2.0_Chr4g0412491, RcHm_v2.0_Chr4g0412501
